Transferases: transferring nitrogenous groups (EC 2.6) in the metabolic network rhea_PLAF7 of Plasmodium falciparum (isolate 3D7)

- ornithine aminotransferase: L-glutamate 5-semialdehyde + L-glutamate <=> 2-oxoglutarate + L-ornithine [generic compartment 1]. Genes: OAT. EC 2.6.1.13
- ornithine aminotransferase: L-glutamate 5-semialdehyde + an L-alpha-amino acid <=> a 2-oxocarboxylate + L-ornithine [generic compartment 1]. Genes: OAT. EC 2.6.1.13
